Pyridoxal 5'-phosphate biosynthesis in Cytobacillus firmus

Class: Cofactor biosynthesis. Proteins placed by automatic annotation (unreviewed entries).

Member: pyridoxal 5'-phosphate synthase (glutamine hydrolyzing) (EC 4.3.3.6). Genes: pdxS (DFO70_13317, A0A366JGH4)
  aldehydo-D-ribose 5-phosphate + D-glyceraldehyde 3-phosphate + L-glutamine = pyridoxal 5'-phosphate + L-glutamate + phosphate + 3 H2O + H(+) [RHEA:31507]
Member: pyridoxal 5'-phosphate synthase (glutamine hydrolyzing) (EC 4.3.3.6); glutaminase (EC 3.5.1.2). Genes: pdxT (DFO70_13316, A0A366JGG3)
  aldehydo-D-ribose 5-phosphate + D-glyceraldehyde 3-phosphate + L-glutamine = pyridoxal 5'-phosphate + L-glutamate + phosphate + 3 H2O + H(+) [RHEA:31507]
  L-glutamine + H2O = L-glutamate + NH4(+) [RHEA:15889]
